Organism: Aliiroseovarius halocynthiae. Proteins placed by automatic annotation (unreviewed entries).

Sub-pathway: L-serine from 3-phospho-D-glycerate
Step 1 of 3: phosphoglycerate dehydrogenase (EC 1.1.1.95). Genes: FIL88_11900 (A0A545SPK7)
  (2R)-3-phosphoglycerate + NAD(+) = 3-phosphooxypyruvate + NADH + H(+) [RHEA:12641]
Step 2 of 3: phosphoserine transaminase (EC 2.6.1.52). Genes: FIL88_11905 (A0A545SPC4)
  O-phospho-L-serine + 2-oxoglutarate = 3-phosphooxypyruvate + L-glutamate [RHEA:14329]
Step 3 of 3: phosphoserine phosphatase (EC 3.1.3.3). Genes: serB (FIL88_11910, A0A545SPV8)
  O-phospho-D-serine + H2O = D-serine + phosphate [RHEA:24873]
  O-phospho-L-serine + H2O = L-serine + phosphate [RHEA:21208]

Pathway: L-serine biosynthesis (amino-acid biosynthesis) in Aliiroseovarius halocynthiae.
